# Galactose metabolism - Erythrobacter aureus
KEGG pathway err00052
Organism: Erythrobacter aureus (Prokaryotes > Bacteria > Alphaproteobacteria > Erythrobacter)
Projected from a reference pathway through KEGG orthologs, so not all of it need apply to this organism.
Only part of this genome's gene assignments is listed here.
Class: Metabolism > Carbohydrate metabolism

Reactions
* UDP-alpha-D-galactose <=> UDP-glucose. UDP-glucose <=> UDP-alpha-D-galactose (R00291, EC 5.1.3.2). Catalysed by UDP-glucose 4-epimerase: galE (DVR09_04470).
* D-Tagatose 6-phosphate <=> D-Tagatose 1,6-bisphosphate. D-Tagatose 6-phosphate + ATP <=> D-Tagatose 1,6-bisphosphate + ADP (R03236, EC 2.7.1.11). Catalysed by 6-phosphofructokinase 2: DVR09_03895.
* D-Tagatose 6-phosphate <=> D-Tagatose 1,6-bisphosphate. CTP + D-Tagatose 6-phosphate <=> CDP + D-Tagatose 1,6-bisphosphate (R03237, EC 2.7.1.11). Catalysed by 6-phosphofructokinase 2: DVR09_03895.
* D-Tagatose 6-phosphate <=> D-Tagatose 1,6-bisphosphate. UTP + D-Tagatose 6-phosphate <=> UDP + D-Tagatose 1,6-bisphosphate (R03238, EC 2.7.1.11). Catalysed by 6-phosphofructokinase 2: DVR09_03895.
* D-Tagatose 6-phosphate <=> D-Tagatose 1,6-bisphosphate. ITP + D-Tagatose 6-phosphate <=> IDP + D-Tagatose 1,6-bisphosphate (R03239, EC 2.7.1.11). Catalysed by 6-phosphofructokinase 2: DVR09_03895.
* alpha-D-Glucose <=> alpha-D-Glucose 6-phosphate. ATP + alpha-D-Glucose <=> ADP + alpha-D-Glucose 6-phosphate (R01786, EC 2.7.1.2). Catalysed by glucokinase: glk (DVR09_05255), DVR09_14110.
* D-Glucose 1-phosphate <=> UDP-glucose. UTP + D-Glucose 1-phosphate <=> Diphosphate + UDP-glucose (R00289, EC 2.7.7.9). Catalysed by UTP--glucose-1-phosphate uridylyltransferase: galU (DVR09_01820).
